CDP-diacylglycerol biosynthesis in Candidatus Ruthia magnifica str. Cm (Calyptogena magnifica)

Class: Phospholipid metabolism. Proteins placed by automatic annotation (unreviewed entries).

Sub-pathway: CDP-diacylglycerol from sn-glycerol 3-phosphate
Step 3 of 3: phosphatidate cytidylyltransferase (EC 2.7.7.41). Genes: Rmag_0026 (A1AV72)
  a 1,2-diacyl-sn-glycero-3-phosphate + CTP + H(+) = a CDP-1,2-diacyl-sn-glycerol + diphosphate [RHEA:16229]
